IMP biosynthesis via salvage pathway in Pannonibacter indicus

Class: Purine metabolism. Proteins placed by automatic annotation (unreviewed entries).

Sub-pathway: IMP from hypoxanthine
Step 1 of 1: hypoxanthine phosphoribosyltransferase (EC 2.4.2.8). Genes: Ga0061067_102521 (A0A0K6HSA6)
  GMP + diphosphate = guanine + 5-phospho-alpha-D-ribose 1-diphosphate [RHEA:25424]
  IMP + diphosphate = hypoxanthine + 5-phospho-alpha-D-ribose 1-diphosphate [RHEA:17973]
